EMBL GEMs Microbacterium hominis NBRC 15708: Reactions with no subsystem
Organism: Microbacterium hominis NBRC 15708
19 reactions and 11 genes.

- L-Homocysteine + L-Serine → H2O + L Cystathionine in the cytosol. Cystathionine b synthase, no gene assigned.
- H2O + L Cystathionine → 2-Oxobutanoate + L-Cysteine + Ammonium in the cytosol. Cystathionine g lyase, encoded by WP_060960869.1.
- 0.000215957 10-Formyltetrahydrofolate + 0.497466 L-Alanine + 0.000215957 S-Adenosyl-L-methionine + 0.286451 L-Arginine + 0.233442 L-Asparagine + 0.233442 L-Aspartate + 52.4155 ATP + 0.00504062 Calcium + 0.00504062 Chloride + 0.000557809 Coenzyme A + 9.68419e-05 Co2+ + 0.129292 CTP + 0.000686609 Cu2+ + 0.0886878 L-Cysteine + 0.0253397 DATP + 0.0261638 DCTP + 0.0261638 DGTP + 0.0253397 DTTP + 0.000215957 Flavin adenine dinucleotide oxidized + 0.00650293 Fe2+ + 0.00756142 Fe3+ + 0.254849 L-Glutamine + 0.254849 L-Glutamate + 0.59329 Glycine + 0.208303 GTP + 47.0666 H2O + 0.0917461 L-Histidine + 0.281354 L-Isoleucine + 0.189029 Potassium + 0.436303 L-Leucine + 0.332324 L-Lysine + 0.148832 L-Methionine + 0.00840103 Magnesium + 0.000215957 5,10-Methylenetetrahydrofolate + 0.000669178 Mn2+ + 9.68419e-05 Menaquinol 8 + 0.00177318 Nicotinamide adenine dinucleotide + 0.000432883 Nicotinamide adenine dinucleotide phosphate + 0.179414 L-Phenylalanine + 0.214074 L-Proline + 0.000215957 Pyridoxal 5'-phosphate + 0.000215957 Riboflavin + 0.208977 L-Serine + 0.004201 Sulfate + 0.000215957 5,6,7,8-Tetrahydrofolate + 0.000215957 Thiamine diphosphate + 0.245675 L-Threonine + 0.0550478 L-Tryptophan + 0.133541 L-Tyrosine + 0.0968419 Undecaprenyl-diphospho-N-acetylmuramoyl-(N-acetylglucosamine)-L-ala-D-glu-meso-2,6-diaminopimeloyl-D-ala-D-ala + 0.139553 UTP + 0.409798 L-Valine + 0.000330231 Zinc → 52.2462 ADP + 52.2462 H+ + 52.242 Phosphate + 0.749462 Diphosphate in the cytosol. Biomass reaction, no gene assigned.
- (S)-3-Hydroxydodecanoyl-CoA ⇌ H2O + Trans Dodec 2 enoyl CoA in the cytosol. 3 hydroxyacyl CoA dehydratase  3 hydroxydodecanoyl CoA, encoded by WP_056206898.1.
- Acetoacetyl-CoA + H+ + Nicotinamide adenine dinucleotide - reduced ⇌ Nicotinamide adenine dinucleotide + S 3 Hydroxybutyryl CoA in the cytosol. 3 hydroxyacyl CoA dehydrogenase  acetoacetyl CoA, encoded by WP_061781957.1.
- S 3 Hydroxybutyryl CoA ⇌ Crotonoyl-CoA + H2O in the cytosol. 3 hydroxyacyl CoA dehydratase  3 hydroxybutanoyl CoA, encoded by WP_056206898.1.
- 4-Hydroxy-2-oxopentanoate → Acetaldehyde + Pyruvate in the cytosol. HOPNTAL3 (EC 4.1.3.39), encoded by WP_056206867.1.
- H+ + Nicotinamide adenine dinucleotide - reduced + Ammonium + Pyruvate → L-Alanine + H2O + Nicotinamide adenine dinucleotide in the cytosol. L-alanine dehydrogenase (EC 1.4.1.1), encoded by WP_060960227.1.
- (S)-2-Acetolactate + H+ + Nicotinamide adenine dinucleotide phosphate - reduced → (R)-2,3-Dihydroxy-3-methylbutanoate + Nicotinamide adenine dinucleotide phosphate in the cytosol. Acetohydroxy acid isomeroreductase (EC 1.1.1.86), encoded by WP_060958421.1.
- 3-Oxohexanoyl-CoA + Coenzyme A → Acetyl-CoA + Butanoyl-CoA in the cytosol. 3-ketoacyl-CoA thiolase (EC 2.3.1.9), encoded by WP_061781758.1.
- 3-Oxooctanoyl-CoA + Coenzyme A → Acetyl-CoA + Hexanoyl-CoA (n-C6:0CoA) in the cytosol. 3-ketoacyl-CoA thiolase (EC 2.3.1.9), encoded by WP_061781758.1.
- 3-Oxodecanoyl-CoA + Coenzyme A → Acetyl-CoA + Octanoyl-CoA (n-C8:0CoA) in the cytosol. 3-ketoacyl-CoA thiolase (EC 2.3.1.9), encoded by WP_061781758.1.
- 3-Oxododecanoyl-CoA + Coenzyme A → Acetyl-CoA + Decanoyl-CoA (n-C10:0CoA) in the cytosol. 3-ketoacyl-CoA thiolase (EC 2.3.1.9), encoded by WP_061781758.1.
- 3-Oxotetradecanoyl-CoA + Coenzyme A → Acetyl-CoA + Dodecanoyl-CoA (n-C12:0CoA) in the cytosol. 3-ketoacyl-CoA thiolase (EC 2.3.1.9), encoded by WP_061781758.1.
- 3-Oxohexadecanoyl-CoA + Coenzyme A → Acetyl-CoA + Tetradecanoyl-CoA (n-C14:0CoA) in the cytosol. 3-ketoacyl-CoA thiolase (EC 2.3.1.9), encoded by WP_061781758.1.
- Nicotinate D-ribonucleotide + Diphosphate ⇌ H+ + Nicotinate + 5-Phospho-alpha-D-ribose 1-diphosphate in the cytosol. Nicotinate phosphoribosyltransferase, encoded by WP_061782225.1.
- 3-Phospho-D-glyceroyl phosphate + ADP ⇌ 3-Phospho-D-glycerate + ATP in the cytosol. Phosphoglycerate kinase, encoded by WP_060958706.1.
- 3-Phospho-D-glycerate ⇌ D-Glycerate 2-phosphate in the cytosol. Phosphoglycerate mutase (EC 5.4.2.12), encoded by WP_061781730.1.
- D-Glucose 6-phosphate + H2O → D-Glucose + Phosphate in the cytosol. PPGKr (EC 3.1.3.9), encoded by WP_060958917.1.

Genes: WP_060960227.1, WP_060960869.1, WP_056206898.1, WP_061781957.1, WP_056206867.1, WP_060958421.1, WP_061781758.1, WP_061782225.1, WP_060958706.1, WP_061781730.1, WP_060958917.1